FAD biosynthesis in Georgenia subflava

Class: Cofactor biosynthesis. Proteins placed by automatic annotation (unreviewed entries).

Sub-pathway: FAD from FMN
Step 1 of 1: FAD synthase (EC 2.7.7.2); riboflavin kinase (EC 2.7.1.26). Genes: GB881_16805 (A0A6N7ENI4)
  FMN + ATP + H(+) = FAD + diphosphate [RHEA:17237]
  riboflavin + ATP = FMN + ADP + H(+) [RHEA:14357]
